Transport, Inner Membrane in Chitinophaga filiformis DSM 527
Subsystem of EMBL GEMs Chitinophaga filiformis DSM 527, a genome-scale metabolic model of Chitinophaga filiformis DSM 527. It holds 100 reactions and 32 genes.
The model file names no subsystems; reactions are grouped by the subsystem or pathway that their identifiers have in BiGG, VMH, KEGG or MetaCyc, so a group may be only a fragment of its pathway.

1. 1,2 diacylglycerol transport via flipping (periplasm to cytoplasm, n-C12:0)
   1,2-Diacyl-sn-glycerol (didodecanoyl, n-C12:0) [periplasm] → 1,2-Diacyl-sn-glycerol (didodecanoyl, n-C12:0) [cytosol]

2. 1,2 diacylglycerol transport via flipping (periplasm to cytoplasm, n-C14:0)
   1,2-Diacyl-sn-glycerol (ditetradecanoyl, n-C14:0) [periplasm] → 1,2-Diacyl-sn-glycerol (ditetradecanoyl, n-C14:0) [cytosol]

3. 1,2 diacylglycerol transport via flipping (periplasm to cytoplasm, n-C14:1)
   1,2-Diacyl-sn-glycerol (ditetradec-7-enoyl, n-C14:1) [periplasm] → 1,2-Diacyl-sn-glycerol (ditetradec-7-enoyl, n-C14:1) [cytosol]

4. 1,2 diacylglycerol transport via flipping (periplasm to cytoplasm, n-C16:1)
   1,2-Diacyl-sn-glycerol (dihexadec-9-enoyl, n-C16:1) [periplasm] → 1,2-Diacyl-sn-glycerol (dihexadec-9-enoyl, n-C16:1) [cytosol]

5. 1,2 diacylglycerol transport via flipping (periplasm to cytoplasm, n-C18:0)
   1,2-Diacyl-sn-glycerol (dioctadecanoyl, n-C18:0) [periplasm] → 1,2-Diacyl-sn-glycerol (dioctadecanoyl, n-C18:0) [cytosol]

6. 1,2 diacylglycerol transport via flipping (periplasm to cytoplasm, n-C18:1)
   1,2-Diacyl-sn-glycerol (dioctadec-11-enoyl, n-C18:1) [periplasm] → 1,2-Diacyl-sn-glycerol (dioctadec-11-enoyl, n-C18:1) [cytosol]

7. 1,4-alpha-D-glucan transport via ABC system (periplasm)
   ATP [cytosol] + H2O [cytosol] + 1,4-alpha-D-glucan [periplasm] → 1,4-alpha-D-glucan [cytosol] + ADP [cytosol] + H+ [cytosol] + Phosphate [cytosol]

8. 2-Acyl-sn-glycero-3-phosphoethanolamine (n-C12:0) transporter via facilitated diffusion (periplasm)
   2-Acyl-sn-glycero-3-phosphoethanolamine (n-C12:0) [periplasm] → 2-Acyl-sn-glycero-3-phosphoethanolamine (n-C12:0) [cytosol]

9. 2-Acyl-sn-glycero-3-phosphoethanolamine (n-C14:0) transporter via facilitated diffusion (periplasm)
   2-Acyl-sn-glycero-3-phosphoethanolamine (n-C14:0) [periplasm] → 2-Acyl-sn-glycero-3-phosphoethanolamine (n-C14:0) [cytosol]

10. 2-Acyl-sn-glycero-3-phosphoethanolamine (n-C14:1) transporter via facilitated diffusion (periplasm)
   2-Acyl-sn-glycero-3-phosphoethanolamine (n-C14:1) [periplasm] → 2-Acyl-sn-glycero-3-phosphoethanolamine (n-C14:1) [cytosol]

11. 2-Acyl-sn-glycero-3-phosphoethanolamine (n-C16:0) transporter via facilitated diffusion (periplasm)
   2-Acyl-sn-glycero-3-phosphoethanolamine (n-C16:0) [periplasm] → 2-Acyl-sn-glycero-3-phosphoethanolamine (n-C16:0) [cytosol]

12. 2-Acyl-sn-glycero-3-phosphoethanolamine (n-C18:0) transporter via facilitated diffusion (periplasm)
   2-Acyl-sn-glycero-3-phosphoethanolamine (n-C18:0) [periplasm] → 2-Acyl-sn-glycero-3-phosphoethanolamine (n-C18:0) [cytosol]

13. 2DHGLCNkt tpp
   H+ [periplasm] + 2-Dehydro-D-gluconate [periplasm] → H+ [cytosol] + 2-Dehydro-D-gluconate [cytosol]

14. 4 hydroxyphenylacetate transport in via proton symport periplasm
   H+ [periplasm] + 4-Hydroxyphenylacetate [periplasm] → H+ [cytosol] + 4-Hydroxyphenylacetate [cytosol]
   Genes: WP_089833113.1

15. 5-Dehydro-D-gluconate transport via proton symport, reversible (periplasm)
   5-Dehydro-D-gluconate [periplasm] + H+ [periplasm] ⇌ 5-Dehydro-D-gluconate [cytosol] + H+ [cytosol]
   Genes: WP_089828306.1

16. Acetate reversible transport via proton symport (periplasm)
   Acetate [periplasm] + H+ [periplasm] ⇌ Acetate [cytosol] + H+ [cytosol]
   Genes: WP_089835231.1

17. 2-oxoglutarate reversible transport via symport (periplasm)
   2-Oxoglutarate [periplasm] + H+ [periplasm] ⇌ 2-Oxoglutarate [cytosol] + H+ [cytosol]
   Genes: WP_089829542.1

18. Arginine/agmatine antiport (periplasm)
   Agmatine [cytosol] + L-Arginine [periplasm] ⇌ L-Arginine [cytosol] + Agmatine [periplasm]
   Genes: WP_089834655.1

19. Arsenite transporter via sodium antiport (periplasm)
   Arsenite [cytosol] + Sodium [periplasm] → Sodium [cytosol] + Arsenite [periplasm]
   Genes: WP_089835574.1

20. Aspartate transport via proton symport (2 H) (periplasm)
   L-Aspartate [periplasm] + 2 H+ [periplasm] → L-Aspartate [cytosol] + 2 H+ [cytosol]
   Genes: WP_089835231.1

21. L-aspartate transport in via proton symport (periplasm)
   L-Aspartate [periplasm] + H+ [periplasm] → L-Aspartate [cytosol] + H+ [cytosol]
   Genes: WP_089835231.1

22. Benzoate transport in via proton symport (periplasm)
   H+ [periplasm] + Benzoate [periplasm] → H+ [cytosol] + Benzoate [cytosol]
   Genes: WP_089835231.1

23. CO2 transporter via diffusion (periplasm)
   CO2 [periplasm] ⇌ CO2 [cytosol]
   Genes: none (spontaneous)

24. P-cresol transport out via proton antiport (periplasm)
   P-Cresol [cytosol] + H+ [periplasm] → H+ [cytosol] + P-Cresol [periplasm]

25. Copper transport via ABC system (periplasm), EC 3.6.3.4
   ATP [cytosol] + H2O [cytosol] + Cu2+ [periplasm] → ADP [cytosol] + Cu2+ [cytosol] + H+ [cytosol] + Phosphate [cytosol]

26. L-cysteine export via facilitated transport
   L-Cysteine [cytosol] → L-Cysteine [periplasm]
   Genes: WP_089835287.1

27. D-arabinose transport via proton antiport (periplasm)
   H+ [periplasm] + D Arabinose [cytosol] → H+ [cytosol] + D Arabinose [periplasm]
   Genes: WP_089838684.1

28. Ethanol reversible transport via diffusion (periplasm)
   Ethanol [periplasm] ⇌ Ethanol [cytosol]
   Genes: none (spontaneous)

29. Enterochelin transport2 via ABC system periplasm
   ATP [cytosol] + Enterochelin [cytosol] + H2O [cytosol] → ADP [cytosol] + H+ [cytosol] + Phosphate [cytosol] + Enterochelin [periplasm]
   Genes: WP_089828518.1

30. L-fucose transport via proton symport (periplasm)
   L-Fucose [periplasm] + H+ [periplasm] ⇌ L-Fucose [cytosol] + H+ [cytosol]
   Genes: WP_089832413.1

31. Fumarate transport via proton symport (2 H) (periplasm)
   Fumarate [periplasm] + 2 H+ [periplasm] → Fumarate [cytosol] + 2 H+ [cytosol]
   Genes: WP_089835231.1

32. Sn-glycerol-3-phosphoglycerol transport via ABC system (periplasm)
   ATP [cytosol] + H2O [cytosol] + Glycerophosphoglycerol [periplasm] → ADP [cytosol] + Glycerophosphoglycerol [cytosol] + H+ [cytosol] + Phosphate [cytosol]

33. D-galactose transport via ABC system (periplasm), EC 3.6.3.17
   ATP [cytosol] + H2O [cytosol] + D-Galactose [periplasm] → ADP [cytosol] + D-Galactose [cytosol] + H+ [cytosol] + Phosphate [cytosol]

34. D-galacturonate transport via proton symport, reversible (periplasm)
   D-Galacturonate [periplasm] + H+ [periplasm] ⇌ D-Galacturonate [cytosol] + H+ [cytosol]
   Genes: WP_089834722.1

35. D-gluconate transport via proton symport, reversible (periplasm)
   D-Gluconate [periplasm] + H+ [periplasm] ⇌ D-Gluconate [cytosol] + H+ [cytosol]
   Genes: WP_089828306.1

36. D-glucose transport in via proton symport (periplasm)
   D-Glucose [periplasm] + H+ [periplasm] → D-Glucose [cytosol] + H+ [cytosol]
   Genes: WP_089828510.1

37. D-glucuronate transport via proton symport, reversible (periplasm)
   D-Glucuronate [periplasm] + H+ [periplasm] ⇌ D-Glucuronate [cytosol] + H+ [cytosol]
   Genes: WP_089834722.1

38. L-glutamate transport via proton symport, reversible (periplasm)
   L-Glutamate [periplasm] + H+ [periplasm] ⇌ L-Glutamate [cytosol] + H+ [cytosol]
   Genes: WP_089835231.1

39. Glycerol transport via channel (periplasm)
   Glycerol [cytosol] ⇌ Glycerol [periplasm]
   Genes: none (spontaneous)

40. Glutathione export via ABC system (cytoplasm to periplasm)
   ATP [cytosol] + Reduced glutathione [cytosol] + H2O [cytosol] → ADP [cytosol] + H+ [cytosol] + Phosphate [cytosol] + Reduced glutathione [periplasm]
   Genes: WP_089835731.1

41. H2O transport via diffusion (periplasm)
   H2O [periplasm] ⇌ H2O [cytosol]
   Genes: none (spontaneous)

42. H2s transport (periplasm)
   Hydrogen sulfide [cytosol] → Hydrogen sulfide [periplasm]
   Genes: none (spontaneous)

43. Hydrogen transport diffusion (periplasm)
   H2 [periplasm] ⇌ H2 [cytosol]
   Genes: none (spontaneous)

44. L-homoserineserine efflux via proton symport
   L-Homoserine [cytosol] + H+ [periplasm] → H+ [cytosol] + L-Homoserine [periplasm]
   Genes: WP_089831736.1

45. L-idonate transport via proton symport, reversible (periplasm), EC 3.6.3
   H+ [periplasm] + L-Idonate [periplasm] ⇌ H+ [cytosol] + L-Idonate [cytosol]
   Genes: WP_089828306.1

46. Na+/myo-inositol symporter (periplasm)
   Myo-Inositol [periplasm] + Sodium [periplasm] → Myo-Inositol [cytosol] + Sodium [cytosol]
   Genes: WP_089837720.1

47. KDO(2)-lipid IV A transport via ABC system (periplasm)
   ATP [cytosol] + H2O [cytosol] + KDO(2)-lipid IV(A) [cytosol] → ADP [cytosol] + H+ [cytosol] + Phosphate [cytosol] + KDO(2)-lipid IV(A) [periplasm]
   Genes: WP_089828979.1 or WP_089834361.1 or WP_089836586.1

48. L-Lyxose transport via proton symport (periplasm)
   H+ [periplasm] + L-Lyxose [periplasm] → H+ [cytosol] + L-Lyxose [cytosol]
   Genes: WP_089831186.1

49. Methanol reversible transport via diffusion (periplasm)
   Methanol [periplasm] ⇌ Methanol [cytosol]
   Genes: none (spontaneous)

50. Ammonium transport out via K+ antiport (periplasm)
   Potassium [cytosol] + Ammonium [periplasm] → Ammonium [cytosol] + Potassium [periplasm]
   Genes: WP_089829944.1

51. Oxaloacetate transport via proton symport 2 H  periplasm
   2 H+ [periplasm] + Oxaloacetate [periplasm] → 2 H+ [cytosol] + Oxaloacetate [cytosol]
   Genes: WP_089831736.1 or WP_089835231.1

52. Orotate transport via proton symport (2 H) (periplasm)
   2 H+ [periplasm] + Orotate [periplasm] → 2 H+ [cytosol] + Orotate [cytosol]
   Genes: WP_089835231.1

53. Oxalate:Formate antiporter (periplasm)
   Formate [cytosol] + Oxalate [periplasm] ⇌ Oxalate [cytosol] + Formate [periplasm]

54. Phosphatidate transport via ABC system (n-C12:0, periplasm)
   ATP [cytosol] + H2O [cytosol] + 1,2-didodecanoyl-sn-glycerol 3-phosphate [cytosol] → ADP [cytosol] + H+ [cytosol] + Phosphate [cytosol] + 1,2-didodecanoyl-sn-glycerol 3-phosphate [periplasm]
   Genes: WP_089828979.1 or WP_089834361.1 or WP_089836586.1

55. Phosphatidate transport via ABC system (n-C14:0, periplasm)
   ATP [cytosol] + H2O [cytosol] + 1,2-ditetradecanoyl-sn-glycerol 3-phosphate [cytosol] → ADP [cytosol] + H+ [cytosol] + Phosphate [cytosol] + 1,2-ditetradecanoyl-sn-glycerol 3-phosphate [periplasm]
   Genes: WP_089828979.1 or WP_089834361.1 or WP_089836586.1

56. Phosphatidate transport via ABC system (n-C14:1, periplasm)
   ATP [cytosol] + H2O [cytosol] + 1,2-ditetradec-7-enoyl-sn-glycerol 3-phosphate [cytosol] → ADP [cytosol] + H+ [cytosol] + Phosphate [cytosol] + 1,2-ditetradec-7-enoyl-sn-glycerol 3-phosphate [periplasm]
   Genes: WP_089828979.1 or WP_089834361.1 or WP_089836586.1

57. Phosphatidate transport via ABC system (n-C16:1, periplasm)
   ATP [cytosol] + H2O [cytosol] + 1,2-dihexadec-9-enoyl-sn-glycerol 3-phosphate [cytosol] → ADP [cytosol] + H+ [cytosol] + Phosphate [cytosol] + 1,2-dihexadec-9-enoyl-sn-glycerol 3-phosphate [periplasm]
   Genes: WP_089828979.1 or WP_089834361.1 or WP_089836586.1

58. Phosphatidate transport via ABC system (n-C18:0, periplasm)
   ATP [cytosol] + H2O [cytosol] + 1,2-dioctadecanoyl-sn-glycerol 3-phosphate [cytosol] → ADP [cytosol] + H+ [cytosol] + Phosphate [cytosol] + 1,2-dioctadecanoyl-sn-glycerol 3-phosphate [periplasm]
   Genes: WP_089828979.1 or WP_089834361.1 or WP_089836586.1

59. Phosphatidate transport via ABC system (n-C18:1, periplasm)
   ATP [cytosol] + H2O [cytosol] + 1,2-dioctadec-11-enoyl-sn-glycerol 3-phosphate [cytosol] → ADP [cytosol] + H+ [cytosol] + Phosphate [cytosol] + 1,2-dioctadec-11-enoyl-sn-glycerol 3-phosphate [periplasm]
   Genes: WP_089828979.1 or WP_089834361.1 or WP_089836586.1

60. Phenylacetic acid transport via sodium symport MSF
   Sodium [periplasm] + Phenylacetic acid [periplasm] ⇌ Sodium [cytosol] + Phenylacetic acid [cytosol]

61. Phosphatidylethanolamine transport via ABC system (n-C12:0, periplasm)
   ATP [cytosol] + H2O [cytosol] + Phosphatidylethanolamine (didodecanoyl, n-C12:0) [cytosol] → ADP [cytosol] + H+ [cytosol] + Phosphate [cytosol] + Phosphatidylethanolamine (didodecanoyl, n-C12:0) [periplasm]
   Genes: WP_089828979.1 or WP_089834361.1 or WP_089836586.1

62. Phosphatidylethanolamine transport via ABC system (n-C14:0, periplasm)
   ATP [cytosol] + H2O [cytosol] + Phosphatidylethanolamine (ditetradecanoyl, n-C14:0) [cytosol] → ADP [cytosol] + H+ [cytosol] + Phosphate [cytosol] + Phosphatidylethanolamine (ditetradecanoyl, n-C14:0) [periplasm]
   Genes: WP_089828979.1 or WP_089834361.1 or WP_089836586.1

63. Phosphatidylethanolamine transport via ABC system (n-C14:1, periplasm)
   ATP [cytosol] + H2O [cytosol] + Phosphatidylethanolamine (ditetradec-7-enoyl, n-C14:1) [cytosol] → ADP [cytosol] + H+ [cytosol] + Phosphate [cytosol] + Phosphatidylethanolamine (ditetradec-7-enoyl, n-C14:1) [periplasm]
   Genes: WP_089828979.1 or WP_089834361.1 or WP_089836586.1

64. Phosphatidylethanolamine transport via ABC system (n-C16:0, periplasm)
   ATP [cytosol] + H2O [cytosol] + Phosphatidylethanolamine (dihexadecanoyl, n-C16:0) [cytosol] → ADP [cytosol] + H+ [cytosol] + Phosphate [cytosol] + Phosphatidylethanolamine (dihexadecanoyl, n-C16:0) [periplasm]
   Genes: WP_089828979.1 or WP_089834361.1 or WP_089836586.1

65. Phosphatidylethanolamine transport via ABC system (n-C16:1, periplasm)
   ATP [cytosol] + H2O [cytosol] + Phosphatidylethanolamine (dihexadec-9enoyl, n-C16:1) [cytosol] → ADP [cytosol] + H+ [cytosol] + Phosphate [cytosol] + Phosphatidylethanolamine (dihexadec-9enoyl, n-C16:1) [periplasm]
   Genes: WP_089828979.1 or WP_089834361.1 or WP_089836586.1

66. Phosphatidylethanolamine transport via ABC system (n-C18:0, periplasm)
   ATP [cytosol] + H2O [cytosol] + Phosphatidylethanolamine (dioctadecanoyl, n-C18:0) [cytosol] → ADP [cytosol] + H+ [cytosol] + Phosphate [cytosol] + Phosphatidylethanolamine (dioctadecanoyl, n-C18:0) [periplasm]
   Genes: WP_089828979.1 or WP_089834361.1 or WP_089836586.1

67. Phosphatidylethanolamine transport via ABC system (n-C18:1, periplasm)
   ATP [cytosol] + H2O [cytosol] + Phosphatidylethanolamine (dioctadec-11-enoyl, n-C18:1) [cytosol] → ADP [cytosol] + H+ [cytosol] + Phosphate [cytosol] + Phosphatidylethanolamine (dioctadec-11-enoyl, n-C18:1) [periplasm]
   Genes: WP_089828979.1 or WP_089834361.1 or WP_089836586.1

68. Phosphatidylglycerol transport via ABC system (n-C12:0, periplasm)
   ATP [cytosol] + H2O [cytosol] + Phosphatidylglycerol (didodecanoyl, n-C12:0) [cytosol] → ADP [cytosol] + H+ [cytosol] + Phosphate [cytosol] + Phosphatidylglycerol (didodecanoyl, n-C12:0) [periplasm]
   Genes: WP_089828979.1 or WP_089834361.1 or WP_089836586.1

69. Phosphatidylglycerol transport via ABC system (n-C14:0, periplasm)
   ATP [cytosol] + H2O [cytosol] + Phosphatidylglycerol (ditetradecanoyl, n-C14:0) [cytosol] → ADP [cytosol] + H+ [cytosol] + Phosphate [cytosol] + Phosphatidylglycerol (ditetradecanoyl, n-C14:0) [periplasm]
   Genes: WP_089828979.1 or WP_089834361.1 or WP_089836586.1

70. Phosphatidylglycerol transport via ABC system (n-C14:1, periplasm)
   ATP [cytosol] + H2O [cytosol] + Phosphatidylglycerol (ditetradec-7-enoyl, n-C14:1) [cytosol] → ADP [cytosol] + H+ [cytosol] + Phosphate [cytosol] + Phosphatidylglycerol (ditetradec-7-enoyl, n-C14:1) [periplasm]
   Genes: WP_089828979.1 or WP_089834361.1 or WP_089836586.1

71. Phosphatidylglycerol transport via ABC system (n-C16:0, periplasm)
   ATP [cytosol] + H2O [cytosol] + Phosphatidylglycerol (dihexadecanoyl, n-C16:0) [cytosol] → ADP [cytosol] + H+ [cytosol] + Phosphate [cytosol] + Phosphatidylglycerol (dihexadecanoyl, n-C16:0) [periplasm]
   Genes: WP_089828979.1 or WP_089834361.1 or WP_089836586.1

72. Phosphatidylglycerol transport via ABC system (n-C16:1, periplasm)
   ATP [cytosol] + H2O [cytosol] + Phosphatidylglycerol (dihexadec-9-enoyl, n-C16:1) [cytosol] → ADP [cytosol] + H+ [cytosol] + Phosphate [cytosol] + Phosphatidylglycerol (dihexadec-9-enoyl, n-C16:1) [periplasm]
   Genes: WP_089828979.1 or WP_089834361.1 or WP_089836586.1

73. Phosphatidylglycerol transport via ABC system (n-C18:0, periplasm)
   ATP [cytosol] + H2O [cytosol] + Phosphatidylglycerol (dioctadecanoyl, n-C18:0) [cytosol] → ADP [cytosol] + H+ [cytosol] + Phosphate [cytosol] + Phosphatidylglycerol (dioctadecanoyl, n-C18:0) [periplasm]
   Genes: WP_089828979.1 or WP_089834361.1 or WP_089836586.1

74. Phosphatidylglycerol transport via ABC system (n-C18:1, periplasm)
   ATP [cytosol] + H2O [cytosol] + Phosphatidylglycerol (dioctadec-11-enoyl, n-C18:1) [cytosol] → ADP [cytosol] + H+ [cytosol] + Phosphate [cytosol] + Phosphatidylglycerol (dioctadec-11-enoyl, n-C18:1) [periplasm]
   Genes: WP_089828979.1 or WP_089834361.1 or WP_089836586.1

75. Phosphatidylglycerophosphate transport via ABC system (n-C12:0, periplasm)
   ATP [cytosol] + H2O [cytosol] + Phosphatidylglycerophosphate (didodecanoyl, n-C12:0) [cytosol] → ADP [cytosol] + H+ [cytosol] + Phosphate [cytosol] + Phosphatidylglycerophosphate (didodecanoyl, n-C12:0) [periplasm]
   Genes: WP_089828979.1 or WP_089834361.1 or WP_089836586.1

76. Phosphatidylglycerophosphate transport via ABC system (n-C14:0, periplasm)
   ATP [cytosol] + H2O [cytosol] + Phosphatidylglycerophosphate (ditetradecanoyl, n-C14:0) [cytosol] → ADP [cytosol] + H+ [cytosol] + Phosphate [cytosol] + Phosphatidylglycerophosphate (ditetradecanoyl, n-C14:0) [periplasm]
   Genes: WP_089828979.1 or WP_089834361.1 or WP_089836586.1

77. Phosphatidylglycerophosphate transport via ABC system (n-C14:1, periplasm)
   ATP [cytosol] + H2O [cytosol] + Phosphatidylglycerophosphate (ditetradec-7-enoyl, n-C14:1) [cytosol] → ADP [cytosol] + H+ [cytosol] + Phosphate [cytosol] + Phosphatidylglycerophosphate (ditetradec-7-enoyl, n-C14:1) [periplasm]
   Genes: WP_089828979.1 or WP_089834361.1 or WP_089836586.1

78. Phosphatidylglycerophosphate transport via ABC system (n-C16:0, periplasm)
   ATP [cytosol] + H2O [cytosol] + Phosphatidylglycerophosphate (dihexadecanoyl, n-C16:0) [cytosol] → ADP [cytosol] + H+ [cytosol] + Phosphate [cytosol] + Phosphatidylglycerophosphate (dihexadecanoyl, n-C16:0) [periplasm]
   Genes: WP_089828979.1 or WP_089834361.1 or WP_089836586.1

79. Phosphatidylglycerophosphate transport via ABC system (n-C16:1, periplasm)
   ATP [cytosol] + H2O [cytosol] + Phosphatidylglycerophosphate (dihexadec-9-enoyl, n-C16:1) [cytosol] → ADP [cytosol] + H+ [cytosol] + Phosphate [cytosol] + Phosphatidylglycerophosphate (dihexadec-9-enoyl, n-C16:1) [periplasm]
   Genes: WP_089828979.1 or WP_089834361.1 or WP_089836586.1

80. Phosphatidylglycerophosphate transport via ABC system (n-C18:0, periplasm)
   ATP [cytosol] + H2O [cytosol] + Phosphatidylglycerophosphate (dioctadecanoyl, n-C18:0) [cytosol] → ADP [cytosol] + H+ [cytosol] + Phosphate [cytosol] + Phosphatidylglycerophosphate (dioctadecanoyl, n-C18:0) [periplasm]
   Genes: WP_089828979.1 or WP_089834361.1 or WP_089836586.1

81. Phosphatidylglycerophosphate transport via ABC system (n-C18:1, periplasm)
   ATP [cytosol] + H2O [cytosol] + Phosphatidylglycerophosphate (dioctadec-11-enoyl, n-C18:1) [cytosol] → ADP [cytosol] + H+ [cytosol] + Phosphate [cytosol] + Phosphatidylglycerophosphate (dioctadec-11-enoyl, n-C18:1) [periplasm]
   Genes: WP_089828979.1 or WP_089834361.1 or WP_089836586.1

82. Protoheme transport via ABC system (periplasm), EC 3.6.3.41
   ATP [cytosol] + H2O [cytosol] + Protoheme [cytosol] → ADP [cytosol] + H+ [cytosol] + Phosphate [cytosol] + Protoheme [periplasm]
   Genes: WP_089828229.1 and WP_089836750.1 and WP_089836759.1

83. Inorganic diphosphatase (one proton translocation) (periplasm), EC 3.6.1.1
   H2O [cytosol] + Diphosphate [cytosol] → 2 Phosphate [cytosol] + H+ [periplasm]
   Genes: WP_089836851.1

84. H+/Propionate symporter (periplasm)
   H+ [periplasm] + Propionate (n-C3:0) [periplasm] → H+ [cytosol] + Propionate (n-C3:0) [cytosol]

85. L-rhamnose transport via proton symport (periplasm)
   H+ [periplasm] + L-Rhamnose [periplasm] → H+ [cytosol] + L-Rhamnose [cytosol]
   Genes: WP_089831186.1

86. Salmochelin S4 transport via ABC system periplasm
   ATP [cytosol] + H2O [cytosol] + Salmochelin-S4 [cytosol] → ADP [cytosol] + H+ [cytosol] + Phosphate [cytosol] + Salmochelin-S4 [periplasm]
   Genes: WP_089828518.1

87. Shikimate transport in via proton symport (periplasm)
   H+ [periplasm] + Shikimate [periplasm] → H+ [cytosol] + Shikimate [cytosol]
   Genes: WP_089834006.1

88. Spermidine transport out via proton antiport (periplasm)
   Spermidine [cytosol] + H+ [periplasm] → H+ [cytosol] + Spermidine [periplasm]
   Genes: WP_089829088.1

89. Taurine transport via ABC system (periplasm), EC 3.6.3.36
   ATP [cytosol] + H2O [cytosol] + Taurine [periplasm] → ADP [cytosol] + H+ [cytosol] + Phosphate [cytosol] + Taurine [cytosol]

90. D-xylose transport in via proton symport (periplasm)
   H+ [periplasm] + D-Xylose [periplasm] → H+ [cytosol] + D-Xylose [cytosol]
   Genes: WP_089828510.1 or WP_089837665.1

91. Arsenate reversible transport via symport (periplasm)
   H+ [periplasm] + Arsenate [periplasm] ⇌ Arsenate [cytosol] + H+ [cytosol]
   Genes: WP_089828806.1

92. Arsenate transporter via sodium antiport (periplasm)
   Arsenate [cytosol] + Sodium [periplasm] → Sodium [cytosol] + Arsenate [periplasm]
   Genes: WP_089835574.1

93. Indole transport via proton symport, irreversible (periplasm)
   H+ [cytosol] + Indole [cytosol] → H+ [periplasm] + Indole [periplasm]
   Genes: WP_089837185.1 or WP_089837700.1 or WP_089838307.1 or (WP_089835664.1 and WP_089837185.1) or (WP_089835664.1 and WP_089837700.1)

94. Indole transport via proton symport, reversible (periplasm)
   H+ [periplasm] + Indole [periplasm] ⇌ H+ [cytosol] + Indole [cytosol]

95. Malate transport via proton symport (2 H) (periplasm)
   2 H+ [periplasm] + L-Malate [periplasm] → 2 H+ [cytosol] + L-Malate [cytosol]
   Genes: WP_089835231.1

96. L-malate transport out via proton antiport (periplasm)
   L-Malate [cytosol] + H+ [periplasm] → H+ [cytosol] + L-Malate [periplasm]

97. Succinate transport via proton symport (2 H) (periplasm)
   2 H+ [periplasm] + Succinate [periplasm] → 2 H+ [cytosol] + Succinate [cytosol]
   Genes: WP_089835231.1

98. Succinate transport out via proton antiport (periplasm)
   Succinate [cytosol] + H+ [periplasm] → H+ [cytosol] + Succinate [periplasm]

99. L-threonine efflux transport via proton antiport (periplasm)
   L-Threonine [cytosol] + H+ [periplasm] → H+ [cytosol] + L-Threonine [periplasm]
   Genes: WP_089831736.1

100. L-threonine reversible transport via proton symport (periplasm)
   H+ [periplasm] + L-Threonine [periplasm] ⇌ H+ [cytosol] + L-Threonine [cytosol]

Genes: WP_089833113.1, WP_089828306.1, WP_089835231.1, WP_089829542.1, WP_089834655.1, WP_089835574.1, WP_089828806.1, WP_089835287.1, WP_089838684.1, WP_089828518.1, WP_089832413.1, WP_089834722.1, WP_089828510.1, WP_089835731.1, WP_089831736.1, WP_089837185.1, WP_089837700.1, WP_089838307.1, WP_089835664.1, WP_089837720.1, WP_089828979.1, WP_089834361.1, WP_089836586.1, WP_089831186.1, WP_089829944.1, WP_089828229.1, WP_089836750.1, WP_089836759.1, WP_089836851.1, WP_089834006.1, WP_089829088.1, WP_089837665.1